Pseudomonas sp. KnCO4
=====================

Carbohydrate-active enzymes of this genome, by CAZy family (locus or protein name [GenBank protein]).
Taxonomy ID: 3381355
Lineage: cellular organisms; Bacteria; Pseudomonadati; Pseudomonadota; Gammaproteobacteria; Pseudomonadales; Pseudomonadaceae; Pseudomonas; unclassified Pseudomonas
Glycoside Hydrolases (GH) in 28 proteins; GlycosylTransferases (GT) in 37 proteins; Polysaccharide Lyases (PL) in 3 proteins; Carbohydrate Esterases (CE) in 2 proteins; Auxiliary Activitys (AA) in 1 proteins; Carbohydrate-Binding Modules (CBM) in 9 proteins

GH3 (2): ACJA3S_08415 (NagZ) [XKS90196.1]; ACJA3S_20620 (BglX) [XKS86698.1]
GH5 (1): ACJA3S_06310 [XKS90186.1]
GH13 (4): ACJA3S_16410 [XKS85907.1]; ACJA3S_16450 [XKS85915.1]; ACJA3S_11980 (TreS) [XKS89895.1]; ACJA3S_16445 (TreS) [XKS85914.1]
GH15 (2): ACJA3S_16345 [XKS85895.1]; ACJA3S_13615 [XKS90232.1]
GH17 (1): ACJA3S_06615 [XKS88905.1]
GH17+GT2 (1): ACJA3S_05740 [XKS88741.1]
GH19 (2): ACJA3S_06040 [XKS88798.1]; ACJA3S_08735 [XKS89298.1]
GH23 (3): ACJA3S_08345 [XKS89223.1]; ACJA3S_05165 (MltF) [XKS88635.1]; ACJA3S_09370 [XKS89410.1]
GH23+CBM50+CBM50 (1): ACJA3S_16860 [XKS85994.1]
GH50 (1): ACJA3S_19955 [XKS86571.1]
GH73 (1): ACJA3S_17950 (FlgJ) [XKS86203.1]
GH77 (1): ACJA3S_16405 (MalQ) [XKS85906.1]
GH102 (1): ACJA3S_23590 [XKS87252.1]
GH103 (2): ACJA3S_22780 (MltB) [XKS87103.1]; ACJA3S_22745 [XKS87096.1]
GH148 (1): ACJA3S_12450 [XKS89985.1]
GH186 (1): ACJA3S_23875 [XKS87304.1]
GT2 (7): ACJA3S_17895 [XKS86192.1]; ACJA3S_12480 [XKS89991.1]; ACJA3S_21435 [XKS86851.1]; ACJA3S_12505 [XKS89993.1]; ACJA3S_12040 [XKS90222.1]; ACJA3S_20260 [XKS86631.1]; ACJA3S_23870 (MdoH) [XKS87303.1]
GT2+GT2+GT4 (1): ACJA3S_17935 [XKS86200.1]
GT4 (8): ACJA3S_23410 [XKS87218.1]; ACJA3S_08310 [XKS89216.1]; ACJA3S_06890 [XKS88959.1]; ACJA3S_23435 [XKS87223.1]; ACJA3S_04030 [XKS88422.1]; ACJA3S_12500 [XKS90226.1]; ACJA3S_01685 [XKS87994.1]; ACJA3S_20805 [XKS86731.1]
GT5 (1): ACJA3S_16395 (GlgA) [XKS85904.1]
GT9 (2): ACJA3S_01680 (WaaC) [XKS87993.1]; ACJA3S_01675 (WaaF) [XKS87992.1]
GT19 (1): ACJA3S_05855 (LpxB) [XKS88763.1]
GT26 (1): ACJA3S_12510 [XKS89994.1]
GT28 (1): ACJA3S_21160 (MurG) [XKS86801.1]
GT30 (1): ACJA3S_23360 (WaaA) [XKS87208.1]
GT35 (1): ACJA3S_23975 [XKS87323.1]
GT51 (4): ACJA3S_24300 (MtgA) [XKS87385.1]; ACJA3S_22045 (MrcB) [XKS86964.1]; ACJA3S_24185 [XKS90305.1]; ACJA3S_02975 (PbpC) [XKS88238.1]
GT73 (1): ACJA3S_12220 [XKS90224.1]
GT104 (1): ACJA3S_07160 (EarP) [XKS89009.1]
GT119 (2): ACJA3S_21165 (FtsW) [XKS86802.1]; ACJA3S_22785 (RodA) [XKS90289.1]
GT121 (1): ACJA3S_23400 [XKS87216.1]
GTnc (2): ACJA3S_14025 (NrfB) [XKS85463.1]; ACJA3S_23420 [XKS87220.1]
PL5 (1): ACJA3S_21465 [XKS86857.1]
PL7 (2): ACJA3S_10335 [XKS89588.1]; ACJA3S_15735 [XKS85787.1]
CE4 (1): ACJA3S_17480 (PuuE) [XKS86112.1]
CE11 (1): ACJA3S_21130 (LpxC) (fragment) [XKS86795.1]
AA10+CBM12 (1): ACJA3S_16240 [XKS85876.1]
CBM48+GH13 (3): ACJA3S_16420 (GlgX) [XKS85909.1]; ACJA3S_16440 (GlgB) [XKS85913.1]; ACJA3S_16400 (TreZ) [XKS85905.1]
CBM50 (3): ACJA3S_05940 [XKS90185.1]; ACJA3S_23225 [XKS87184.1]; ACJA3S_01260 (LysM) [XKS87918.1]
CBM73 (1): ACJA3S_24125 [XKS87351.1]